Molybdopterin biosynthesis in Drosophila simulans

Class: Cofactor biosynthesis. Proteins placed by automatic annotation (unreviewed entries).

Member: molybdopterin molybdotransferase (EC 2.10.1.1); molybdopterin adenylyltransferase (EC 2.7.7.75). Genes: Dsim\GD16497 (Dsim_GD16497, B4R727), cin (Q0H6P4)
  adenylyl-molybdopterin + molybdate = Mo-molybdopterin + AMP + H(+) [RHEA:35047]
  molybdopterin + ATP + H(+) = adenylyl-molybdopterin + diphosphate [RHEA:31331]
Member: cyclic pyranopterin monophosphate synthase (EC 4.6.1.17). Genes: Dsim\GD14281 (Dsim_GD14281, B4QPN7)
  (8S)-3',8-cyclo-7,8-dihydroguanosine 5'-triphosphate = cyclic pyranopterin phosphate + diphosphate [RHEA:49580]
Member: cyclic pyranopterin monophosphate synthase (EC 4.6.1.17); GTP 3',8-cyclase (EC 4.1.99.22). Genes: Dsim\GD14280 (Dsim_GD14280, B4QPN6)
  (8S)-3',8-cyclo-7,8-dihydroguanosine 5'-triphosphate = cyclic pyranopterin phosphate + diphosphate [RHEA:49580]
  GTP + AH2 + S-adenosyl-L-methionine = (8S)-3',8-cyclo-7,8-dihydroguanosine 5'-triphosphate + 5'-deoxyadenosine + L-methionine + A + H(+) [RHEA:49576]
Other members. Genes: Dsim\cin (Dsim_GD16496, B4R726)
